Phospholipid metabolism in Cellulomonas persica

Class: Lipid metabolism. Proteins placed by automatic annotation (unreviewed entries).

Other members. Genes: CPE01_06430 (A0A510UUQ0), pgsA (CPE01_25580, A0A510V167)
